Propanoyl-CoA degradation in Sphingopyxis lindanitolerans

Class: Metabolic intermediate metabolism. Proteins placed by automatic annotation (unreviewed entries).

Sub-pathway: succinyl-CoA from propanoyl-CoA
Step 1 of 3: propionyl-CoA carboxylase (EC 6.4.1.3). Genes: CVO77_02880 (A0A2S8B5E2)
  propanoyl-CoA + hydrogencarbonate + ATP = (S)-methylmalonyl-CoA + ADP + phosphate + H(+) [RHEA:23720]
